A KEGG organism pathway
Organism: Corticium candelabrum (Eukaryotes > Animals > other Metazoa > Poriferans)
The steps and any description are KEGG's general ones. This genome's genes are matched to them by orthology.
Only part of this genome's gene assignments is listed here.

Interactions and regulation (reference wiring, genes placed by orthology):
* Key: -> activation, -| inhibition, => induced expression, =| repressed expression, --- binding, -+- dissociation, ..> indirect effect, -/- lost interaction, ... state change.
* 134194809 [COL1A]/134176524 [COL4A] -> 134189320 [ITGB1]
* 134191768 [LAMB1] -> 134189320 [ITGB1]
* 134194809 [COL1A]/134176524 [COL4A] -> 134189320 [ITGB1]
* 134191768 [LAMB1] -> 134189320 [ITGB1]
* 134182196 [FRAS1] -> the complex of 134190383 [ITGA8] + 134189320 [ITGB1]
* 134191768 [LAMB1] -> 134189320 [ITGB1]
* 134194809 [COL1A]/134176524 [COL4A] -> 134189320 [ITGB1]
* 134194809 [COL1A]/134176524 [COL4A] -> 134189320 [ITGB1]
* 134191768 [LAMB1] -> 134189320 [ITGB1]
* 134194809 [COL1A]/134176524 [COL4A] -> 134189320 [ITGB1]
* 134194809 [COL1A]/134176524 [COL4A] -> 134189320 [ITGB1]
* 134191768 [LAMB1] -> the complex of 134177135 [ITGA6] + 134189320 [ITGB1]
* 134191768 [LAMB1] -> 134189320 [ITGB1]
* 134191768 [LAMB1] -> 134177135 [ITGA6]

Genes:
* 134191768: laminin, beta 1 [K05636]
* 134189320: integrin beta-1-A-like isoform X1 [K05719]
* 134194809: collagen alpha-1(I) chain-like [K06236]
* 134176524: collagen alpha-1(IV) chain-like [K06237]
* 134177135: integrin alpha 6 [K06485]
* 134179723: integrin beta 3 [K06493]
* 134190383: integrin alpha 8 [K06584]
* 134192790: integrin beta 7 [K06590]
* 134182196: extracelluar matrix protein FRAS1 [K23379]

Name of this pathway: ECM-receptor interaction - Corticium candelabrum
KEGG pathway cclm04512
Class: Environmental Information Processing > Signaling molecules and interaction

The extracellular matrix (ECM) consists of a complex mixture of structural and functional macromolecules and serves an important role in tissue and organ morphogenesis and in the maintenance of cell and tissue structure and function. Specific interactions between cells and the ECM are mediated by transmembrane molecules, mainly integrins and perhaps also proteoglycans, CD36, or other cell-surface-associated components. These interactions lead to a direct or indirect control of cellular activities such as adhesion, migration, differentiation, proliferation, and apoptosis. In addition, integrins function as mechanoreceptors and provide a force-transmitting physical link between the ECM and the cytoskeleton. Integrins are a family of glycosylated, heterodimeric transmembrane adhesion receptors that consist of noncovalently bound alpha- and beta-subunits.
